Nucleotide Salvage Pathway in Propionicicella superfundia DSM 22317
Subsystem of EMBL GEMs Propionicicella superfundia DSM 22317, a genome-scale metabolic model of Propionicicella superfundia DSM 22317. It holds 77 reactions and 41 genes.
The model file names no subsystems; reactions are grouped by the subsystem or pathway that their identifiers have in BiGG, VMH, KEGG or MetaCyc, so a group may be only a fragment of its pathway.

1. Adenosine deaminase, EC 3.5.4.4
   Adenosine + H+ + H2O => Inosine + Ammonium  (cytosol)
   Genes: WP_028707342.1

2. Purine-nucleoside phosphorylase (Inosine), EC 2.4.2.15
   Inosine + Phosphate <=> Hypoxanthine + Alpha-D-Ribose 1-phosphate  (cytosol)
   Genes: WP_028707346.1 or WP_028709138.1

3. Hypoxanthine phosphoribosyltransferase (Hypoxanthine), EC 2.4.2.8
   Hypoxanthine + 5-Phospho-alpha-D-ribose 1-diphosphate => IMP + Diphosphate  (cytosol)
   Genes: WP_028708806.1

4. Purine-nucleoside phosphorylase (Deoxyinosine), EC 2.4.2.4
   Deoxyinosine + Phosphate <=> 2-Deoxy-D-ribose 1-phosphate + Hypoxanthine  (cytosol)
   Genes: WP_028707346.1 or WP_028709138.1

5. Deoxyuridine phosphorylase, EC 2.4.2.4
   Deoxyuridine + Phosphate <=> 2-Deoxy-D-ribose 1-phosphate + Uracil  (cytosol)
   Genes: WP_028709138.1

6. Purine-nucleoside phosphorylase (Deoxyadenosine), EC 2.4.2.1
   Deoxyadenosine + Phosphate <=> 2-Deoxy-D-ribose 1-phosphate + Adenine  (cytosol)
   Genes: WP_028707346.1 or WP_028709138.1

7. Purine-nucleoside phosphorylase (Deoxyguanosine), EC 2.4.2.4
   Deoxyguanosine + Phosphate <=> 2-Deoxy-D-ribose 1-phosphate + Guanine  (cytosol)
   Genes: WP_028707346.1 or WP_028709138.1

8. Thymidine phosphorylase, EC 2.4.2.4
   Phosphate + Thymidine <=> 2-Deoxy-D-ribose 1-phosphate + Thymine  (cytosol)
   Genes: WP_028708290.1

9. Purine-nucleoside phosphorylase (Guanosine), EC 2.4.2.15
   Guanosine + Phosphate <=> Guanine + Alpha-D-Ribose 1-phosphate  (cytosol)
   Genes: WP_028707346.1 or WP_028709138.1

10. Purine-nucleoside phosphorylase (Adenosine), EC 2.4.2.1
   Adenosine + Phosphate <=> Adenine + Alpha-D-Ribose 1-phosphate  (cytosol)
   Genes: WP_028707346.1 or WP_028709138.1

11. Adenine phosphoribosyltransferase, EC 2.4.2.8
   Adenine + 5-Phospho-alpha-D-ribose 1-diphosphate => AMP + Diphosphate  (cytosol)
   Genes: WP_028708547.1

12. Purine-nucleoside phosphorylase (Xanthosine), EC 2.4.2.1
   Phosphate + Xanthosine <=> Alpha-D-Ribose 1-phosphate + Xanthine  (cytosol)
   Genes: WP_028707346.1 or WP_028709138.1

13. Pyrimidine-nucleoside phosphorylase (uracil), EC 2.4.2.3
   Phosphate + Uridine <=> Alpha-D-Ribose 1-phosphate + Uracil  (cytosol)

14. Uracil phosphoribosyltransferase, EC 2.4.2.9
   5-Phospho-alpha-D-ribose 1-diphosphate + Uracil => Diphosphate + UMP  (cytosol)
   Genes: WP_028708788.1 or WP_028709541.1

15. UMP kinase, EC 2.7.4.4
   ATP + UMP <=> ADP + UDP  (cytosol)
   Genes: WP_028708258.1 or WP_028708509.1

16. Adenylate kinase, EC 2.7.4.3
   AMP + ATP <=> 2 ADP  (cytosol)
   Genes: WP_028707890.1 or WP_084634507.1

17. Adentylate kinase (GTP), EC 2.7.4.4
   AMP + GTP <=> ADP + GDP  (cytosol)
   Genes: WP_028707890.1

18. Adenylate cyclase, EC 4.6.1.1
   ATP => CAMP + Diphosphate  (cytosol)
   Genes: WP_028709156.1

19. 3',5'-cyclic-nucleotide phosphodiesterase, EC 3.1.4.53
   CAMP + H2O => AMP + H+  (cytosol)
   Genes: WP_084635166.1

20. Adenosine kinase, EC 2.7.1.74
   Adenosine + ATP => ADP + AMP + H+  (cytosol)
   Genes: WP_028707890.1

21. ATP amine hydrolysis (spontaneous), EC 3.5.4.18
   ATP + H+ + H2O => ITP + Ammonium  (cytosol)
   Genes: none (spontaneous)

22. Adentylate kinase (ITP)
   AMP + ITP <=> ADP + IDP  (cytosol)
   Genes: WP_028707890.1

23. Nucleoside-triphosphatase (ITP), EC 3.6.1.5
   H2O + ITP => H+ + IDP + Phosphate  (cytosol)
   Genes: WP_084634862.1

24. Nucleoside triphosphate pyrophosphorylase (itp), EC 3.6.1.8
   H2O + ITP => H+ + IMP + Diphosphate  (cytosol)
   Genes: WP_028707387.1 or WP_051208452.1

25. Cytosine deaminase, EC 3.5.4.1
   Cytosine + H+ + H2O => Ammonium + Uracil  (cytosol)
   Genes: WP_028708786.1

26. Cytidine deaminase, EC 3.5.4.5
   Cytidine + H+ + H2O => Ammonium + Uridine  (cytosol)
   Genes: WP_028707341.1

27. Cytidylate kinase (CMP), EC 2.7.4.25
   ATP + CMP <=> ADP + CDP  (cytosol)
   Genes: WP_028708509.1

28. Nucleoside-diphosphate kinase (ATP:CDP), EC 2.7.4.6
   ATP + CDP <=> ADP + CTP  (cytosol)
   Genes: WP_028709512.1

29. Nucleoside-triphosphatase (CTP), EC 3.6.1.5
   CTP + H2O => CDP + H+ + Phosphate  (cytosol)
   Genes: WP_084634862.1

30. Ribonucleoside-diphosphate reductase (CDP), EC 1.17.4.1
   CDP + Reduced thioredoxin => DCDP + H2O + Oxidized thioredoxin  (cytosol)
   Genes: WP_028707550.1 or WP_028708321.1 or WP_028708969.1

31. Cytidylate kinase (dCMP), EC 2.7.4.25
   ATP + DCMP <=> ADP + DCDP  (cytosol)
   Genes: WP_028708509.1

32. Nucleoside-diphosphate kinase (ATP:dCDP), EC 2.7.4.6
   ATP + DCDP <=> ADP + DCTP  (cytosol)
   Genes: WP_028709512.1

33. DCTP deaminase, EC 3.5.4.13
   DCTP + H+ + H2O => DUTP + Ammonium  (cytosol)
   Genes: WP_028709525.1

34. DUTP diphosphatase, EC 3.6.1.23
   DUTP + H2O => DUMP + H+ + Diphosphate  (cytosol)
   Genes: WP_051208452.1

35. Thymidylate synthase, EC 2.1.1.45
   DUMP + 5,10-Methylenetetrahydrofolate => 7,8-Dihydrofolate + DTMP  (cytosol)
   Genes: WP_028707388.1 or WP_028709694.1

36. DTMP kinase, EC 2.7.4.9
   ATP + DTMP <=> ADP + DTDP  (cytosol)
   Genes: WP_036922405.1

37. Nucleoside-diphosphate kinase (ATP:dTDP), EC 2.7.4.6
   ATP + DTDP <=> ADP + DTTP  (cytosol)
   Genes: WP_028709512.1

38. Nucleoside triphosphate pyrophosphorylase (dttp), EC 3.6.1.19
   DTTP + H2O => DTMP + H+ + Diphosphate  (cytosol)
   Genes: WP_051208452.1

39. Uridylate kinase (dUMP), EC 2.7.4.9
   ATP + DUMP <=> ADP + DUDP  (cytosol)
   Genes: WP_028708509.1

40. Nucleoside-diphosphate kinase (ATP:dUDP), EC 2.7.4.6
   ATP + DUDP <=> ADP + DUTP  (cytosol)
   Genes: WP_028709512.1

41. Nucleoside triphosphate pyrophosphorylase (dctp), EC 3.6.1.65
   DCTP + H2O => DCMP + H+ + Diphosphate  (cytosol)
   Genes: WP_036921631.1 or WP_051208452.1

42. Nucleoside triphosphate pyrophosphorylase (ctp), EC 3.6.1.8
   CTP + H2O => CMP + H+ + Diphosphate  (cytosol)
   Genes: WP_036921631.1 or WP_051208452.1

43. Ribonucleoside triphosphate reductase  CTP, EC 1.17.4.2
   CTP + Reduced thioredoxin => DCTP + H2O + Oxidized thioredoxin  (cytosol)
   Genes: WP_028708969.1

44. Diguanylate cyclase
   2 GTP => 2 Diphosphate + Cyclic diguanosine monophosphate  (cytosol)
   Genes: WP_028707484.1 or WP_028707727.1 or WP_028709228.1 or WP_051208376.1 or WP_084635332.1

45. Deoxyuridine kinase (ATP:Deoxyuridine), EC 2.7.1.21
   ATP + Deoxyuridine => ADP + DUMP + H+  (cytosol)
   Genes: WP_084635109.1

46. Guanosine kinase, EC 2.7.1.73
   ATP + Guanosine => ADP + GMP + H+  (cytosol)

47. Guanylate kinase (GMP:ATP), EC 2.7.4.8
   ATP + GMP <=> ADP + GDP  (cytosol)
   Genes: WP_028708527.1

48. GTP diphosphohydrolase, EC 3.6.1.5
   GTP + 2 H2O => GMP + 2 H+ + 2 Phosphate  (cytosol)
   Genes: WP_028708545.1

49. GTP amine hydrolysis (spontaneous)
   GTP + H+ + H2O => Ammonium + XTP  (cytosol)
   Genes: none (spontaneous)

50. Nucleoside triphosphate pyrophosphorylase (xtp), EC 3.6.1.66
   H2O + XTP => H+ + Diphosphate + Xanthosine 5'-phosphate  (cytosol)
   Genes: WP_028707387.1

51. Guanylate cyclase, EC 4.6.1.2
   GTP => 3',5'-Cyclic GMP + Diphosphate  (cytosol)
   Genes: WP_028709156.1

52. 3',5'-cyclic-nucleotide phosphodiesterase, EC 3.1.4.35
   3',5'-Cyclic GMP + H2O => GMP + H+  (cytosol)
   Genes: WP_084635166.1

53. Linear diguanylate phosphodiesterase
   H2O + 5-Phosphoguanylyl(3->5)guanosine => 2 GMP + H+  (cytosol)

54. Nucleoside-diphosphate kinase (ATP:GDP), EC 2.7.4.6
   ATP + GDP <=> ADP + GTP  (cytosol)
   Genes: WP_028709512.1

55. Nucleoside-diphosphate kinase (ATP:UDP), EC 2.7.4.6
   ATP + UDP <=> ADP + UTP  (cytosol)
   Genes: WP_028709512.1

56. Nucleoside triphosphate pyrophosphorylase (utp), EC 3.6.1.8
   H2O + UTP => H+ + Diphosphate + UMP  (cytosol)
   Genes: WP_051208452.1

57. Ribonucleoside triphosphate reductase  UTP, EC 1.17.4.2
   Reduced thioredoxin + UTP => DUTP + H2O + Oxidized thioredoxin  (cytosol)
   Genes: WP_028708969.1

58. Nicotinate-nucleotide adenylyltransferase, EC 2.7.7.18
   ATP + H+ + Nicotinate D-ribonucleotide <=> Deamino-NAD+ + Diphosphate  (cytosol)
   Genes: WP_028709502.1

59. Nucleoside-triphosphatase (GTP), EC 3.6.5.6
   GTP + H2O => GDP + H+ + Phosphate  (cytosol)
   Genes: WP_084634862.1

60. Nucleoside triphosphate pyrophosphorylase (gtp), EC 3.6.1.8
   GTP + H2O => GMP + H+ + Diphosphate  (cytosol)
   Genes: WP_051208452.1 or WP_084635224.1

61. Nucleoside triphosphate pyrophosphorylase (atp), EC 3.6.1.8
   ATP + H2O => AMP + H+ + Diphosphate  (cytosol)
   Genes: WP_051208452.1

62. Ribonucleoside-diphosphate reductase (ADP), EC 1.17.4.1
   ADP + Reduced thioredoxin => DADP + H2O + Oxidized thioredoxin  (cytosol)
   Genes: WP_028707550.1 or WP_028708321.1 or WP_028708969.1

63. Deoxyadenylate kinase, EC 2.7.4.3
   ATP + DAMP <=> ADP + DADP  (cytosol)
   Genes: WP_028707890.1 or WP_084634499.1 or WP_084634507.1

64. Nucleoside-diphosphate kinase (ATP:dADP), EC 2.7.4.6
   ATP + DADP <=> ADP + DATP  (cytosol)
   Genes: WP_028709512.1

65. DATP amine hydrolysis (spontaneous)
   DATP + H+ + H2O => DITP + Ammonium  (cytosol)
   Genes: none (spontaneous)

66. Nucleoside triphosphate pyrophosphorylase (ditp), EC 3.6.1.66
   DITP + H2O => DIMP + H+ + Diphosphate  (cytosol)
   Genes: WP_028707387.1 or WP_051208452.1

67. 5'-nucleotidase (dIMP)
   DIMP + H2O => Deoxyinosine + Phosphate  (cytosol)

68. Nucleoside triphosphate pyrophosphorylase (datp), EC 3.6.1.19
   DATP + H2O => DAMP + H+ + Diphosphate  (cytosol)
   Genes: WP_028707426.1 or WP_051208452.1

69. Ribonucleoside-diphosphate reductase (GDP), EC 1.17.4.1
   GDP + Reduced thioredoxin => DGDP + H2O + Oxidized thioredoxin  (cytosol)
   Genes: WP_028707550.1 or WP_028708321.1 or WP_028708969.1

70. Deoxyguanylate kinase (dGMP:ATP), EC 2.7.4.8
   ATP + DGMP <=> ADP + DGDP  (cytosol)
   Genes: WP_028708527.1

71. Nucleoside-diphosphate kinase (ATP:dGDP), EC 2.7.4.6
   ATP + DGDP <=> ADP + DGTP  (cytosol)
   Genes: WP_028709512.1

72. Nucleoside triphosphate pyrophosphorylase (dgtp), EC 3.6.1.19
   DGTP + H2O => DGMP + H+ + Diphosphate  (cytosol)
   Genes: WP_051208452.1 or WP_084635224.1

73. Nucleoside triphosphate tripolyhydrolase, EC 3.1.5.1
   DGTP + H2O => Deoxyguanosine + Inorganic triphosphate  (cytosol)
   Genes: WP_028709385.1

74. Ribonucleoside-diphosphate reductase (UDP), EC 1.17.4.1
   Reduced thioredoxin + UDP => DUDP + H2O + Oxidized thioredoxin  (cytosol)
   Genes: WP_028707550.1 or WP_028708321.1 or WP_028708969.1

75. Ribonucleoside triphosphate reductase  ATP, EC 1.17.4.2
   ATP + Reduced thioredoxin => DATP + H2O + Oxidized thioredoxin  (cytosol)
   Genes: WP_028708969.1

76. Ribonucleoside triphosphate reductase  GTP, EC 1.17.4.2
   GTP + Reduced thioredoxin => DGTP + H2O + Oxidized thioredoxin  (cytosol)
   Genes: WP_028708969.1

77. Thymidine kinase (ATP:thymidine), EC 2.7.1.21
   ATP + Thymidine => ADP + DTMP + H+  (cytosol)
   Genes: WP_084635109.1